Organism: Lactuca sativa
Source: MapMan bin assignment (PLAZA 5.0)

Genes assigned to this bin (1):
- Lsat_1_v5_gn_8_20461

MapMan bin: RNA processing > RNA modification > mRNA methylation > adenosine N6-methylation > adenosine N6-methyltransferase complex > component MTB
Identifier: 16.5.8.1.1.2
Parent bin: RNA processing > RNA modification > mRNA methylation > adenosine N6-methylation > adenosine N6-methyltransferase complex
